Starch and sucrose metabolism in Modestobacter marinus BC501
Subsystem of EMBL GEMs Modestobacter marinus BC501, a genome-scale metabolic model of Modestobacter marinus BC501. It holds 3 reactions and 5 genes.
The model file names no subsystems; reactions are grouped by the subsystem or pathway that their identifiers have in BiGG, VMH, KEGG or MetaCyc, so a group may be only a fragment of its pathway.

1. Beta-glucosidase (BGLA), EC 3.2.1.74
   H2O + Cellobiose -> 2 D-Glucose  (cytosol)
   Genes: WP_014741169.1 or WP_085984743.1

2. Alpha glucosidase (MALT), EC 3.2.1.20
   H2O + Maltose -> 2 D-Glucose  (cytosol)
   Genes: WP_014739590.1 or WP_014743427.1

3. Maltose phosphorylase (MPL), EC 2.4.1.8
   Maltose + Phosphate -> D-Glucose + Beta D Glucose 1 phosphate  (cytosol)
   Genes: WP_014740677.1

Genes: WP_014741169.1, WP_085984743.1, WP_014739590.1, WP_014743427.1, WP_014740677.1